dTDP-L-rhamnose biosynthesis

Organism: Linum usitatissimum
Source: FlaxCyc enzyme list, placed on PMN pathways by enzyme name (computationally predicted pathway/genome database)

Identifier: DTDPRHAMSYN-PWY
Pathway class: dTDP-sugar Biosynthesis
Evidence in the reference record: experimental

Summary (from the reference record of this pathway):
β-L-rhamnopyranose is a deoxysugar that functions as a building block of the glycan component of the lipopolysaccharide present in ECA, the enterobacterial common antigen, and of the O-antigens of many bacterial species [PMID 11114506, 14670712]. L-rhamnose is also a component of the plant cell wall pectic polysaccharides rhamnogalacturonan type I and rhamnogalacturonan type II and is present in diverse plant secondary metabolites including anthocyanins, flavonoids and triterpenoids. L-rhamnose has also been observed in archaebacteria. For example, it is the terminal saccharide of the tetrasaccharide attached to the surface (S)-layer glycoprotein Asn-498 of the halophilic archaeon Haloferax volcanii [PMID 22029420, 24194539, 24831810]. Some bacteria such as the actinomycete Saccharopolyspora spinosa also utilize β-L-rhamnopyranose as a component of secondary metabolites (see spinosyn A biosynthesis for an example) [PMID 11544225] [PMID 19126547]. Like most deoxysugars, β-L-rhamnopyranose is synthesized in the activated form of a nucleotide sugar - dTDP-β-L-rhamnose. However, at least in some plants, such as mung bean (Vigna radiata), both dTDP-β-L-rhamnose and UDP-β-L-rhamnose act as sugar donors for the rhamnosylation of flavonoids [PMID 13864832]. Biosynthesis starts with α-D-glucopyranose 1-phosphate, which is activated by dTTP and converted to dTDP-4-dehydro-6-deoxy-α-D-glucopyranose in two steps. The first enzyme of the pathway, RmlA (RfbA) (EC 2.7.7.24), catalyzes the transfer of a thymidylmonophosphate nucleotide to α-D-glucopyranose 1-phosphate [PMID 11053865]. The second enzyme, RmlB (EC 4.2.1.46), catalyzes the oxidation of the C4 hydroxyl group of the sugar, followed by dehydration [PMID 10666612, 11243820]. These two steps are common in the synthesis of many modified sugars used for O-antigen synthesis (see superpathway of dTDP-glucose-derived O-antigen building blocks biosynthesis). dTDP-4-dehydro-6-deoxy-α-D-glucopyranose is then converted to dTDP-4-dehydro-β-L-rhamnose by the action of RmlC (EC 5.1.3.13) [PMID 10089454, 10802738]. In most organisms this enzyme only participates in β-L-rhamnopyranose production, although in some streptomyces species it also participates in synthesis of dTDP-4-O-demethyl-β-L-noviose (see dTDP-4-O-demethyl-β-L-noviose biosynthesis) [PMID 15752721]. The final enzyme of this pathway, EC 1.1.1.133, dTDP-4-dehydrorhamnose reductase, reduces the carbon at the 4th position, resulting in β-L-rhamnopyranose [PMID 10666586]. The pathway is ubiquitous and highly conserved in both Gram-positive and Gram-negative bacteria. It is also found in plants, fungi, and lower eukaryotes [PMID 27009306]. The last two enzymatic activities (epimerase and reductase) are performed in plants by one bifunctional enzyme, NRS/ER [PMID 15020741].

Steps:
1. D-glucopyranose 6-phosphate <=> α-D-glucopyranose 1-phosphate (EC 5.4.2.2; PHOSPHOGLUCMUT-RXN)
   enzyme: phosphoglucomutase, encoded by LUS10040402.G, LUS10027400.G, LUS10003712.G, LUS10021777.G, LUS10023518.G, LUS10031669.G, LUS10001596.G, LUS10034595.G, LUS10015835.G
2. dTTP + α-D-glucopyranose 1-phosphate + H+ => dTDP-α-D-glucose + diphosphate (EC 2.7.7.24; DTDPGLUCOSEPP-RXN)
   no enzyme is linked to this step in the database
3. dTDP-α-D-glucose => H2O + dTDP-4-dehydro-6-deoxy-α-D-glucopyranose (EC 4.2.1.46; DTDPGLUCDEHYDRAT-RXN)
   no enzyme is linked to this step in the database
4. dTDP-4-dehydro-6-deoxy-α-D-glucopyranose => dTDP-4-dehydro-β-L-rhamnose (EC 5.1.3.13; DTDPDEHYDRHAMEPIM-RXN)
   enzyme: dTDP-4-dehydrorhamnose 3,5-epimerase, encoded by LUS10006719.G, LUS10014147.G
5. dTDP-4-dehydro-β-L-rhamnose + NADPH + H+ => dTDP-β-L-rhamnose + NADP+ (EC 1.1.1.133; DTDPDEHYRHAMREDUCT-RXN)
   no enzyme is linked to this step in the database

Genes (11): LUS10040402.G, LUS10027400.G, LUS10003712.G, LUS10021777.G, LUS10023518.G, LUS10031669.G, LUS10001596.G, LUS10034595.G, LUS10015835.G, LUS10006719.G, LUS10014147.G
